# Vitamin B6 metabolism - Leptothermofonsia sichuanensis
KEGG pathway lsk00750
Organism: Leptothermofonsia sichuanensis (Prokaryotes > Bacteria > Cyanobacteriota > Leptothermofonsia)
Genes are placed on KEGG's reference pathway by orthology. The organism may not use every step.
Class: Metabolism > Metabolism of cofactors and vitamins

[Reactions]
* 3-Amino-2-oxopropyl phosphate => Pyridoxine phosphate. 3-Amino-2-oxopropyl phosphate + 1-Deoxy-D-xylulose 5-phosphate <=> Pyridoxine phosphate + Orthophosphate + 2 H2O (R05838, EC 2.6.99.2). Catalysed by pyridoxine 5-phosphate synthase: J5X98_25165.
* Pyridoxine phosphate => Pyridoxal phosphate. Pyridoxine phosphate + Oxygen <=> Hydrogen peroxide + Pyridoxal phosphate (R00278, EC 1.4.3.5). Catalysed by pyridoxamine 5'-phosphate oxidase: pdxH (J5X98_18320), pdxH (J5X98_27010), J5X98_27215.
* O-Phospho-4-hydroxy-L-threonine => 4-Hydroxy-L-threonine. O-Phospho-4-hydroxy-L-threonine + H2O <=> 4-Hydroxy-L-threonine + Orthophosphate (R05086, EC 4.2.3.1). Catalysed by threonine synthase: J5X98_16355, J5X98_18450.
* Pyridoxine <=> Pyridoxal. Pyridoxine + Oxygen <=> Pyridoxal + Hydrogen peroxide (R01711, EC 1.4.3.5). Catalysed by pyridoxamine 5'-phosphate oxidase: pdxH, J5X98_27215.
* Pyridoxamine phosphate => Pyridoxal phosphate. Pyridoxamine phosphate + H2O + Oxygen <=> Pyridoxal phosphate + Ammonia + Hydrogen peroxide (R00277, EC 1.4.3.5). Catalysed by pyridoxamine 5'-phosphate oxidase: pdxH, J5X98_27215.
* Pyridoxamine <=> Pyridoxal. Pyridoxamine + H2O + Oxygen <=> Pyridoxal + Ammonia + Hydrogen peroxide (R01710, EC 1.4.3.5). Catalysed by pyridoxamine 5'-phosphate oxidase: pdxH, J5X98_27215.
